# Cytoskeleton organisation > nuclear dynamics > nuclear shape determination > regulatory factor (NEAP)

Organism: Dioscorea dumetorum
Source: MapMan bin assignment (PLAZA 5.0)

Genes assigned to this bin (4):
DDU256G0583 DDU479G0004 DDU526G0132 DDU750G0006

Identifier: 20.4.3.3
Parent bin: Cytoskeleton organisation > nuclear dynamics > nuclear shape determination
